L-valine biosynthesis in Rubellimicrobium thermophilum DSM 16684

Class: Amino-acid biosynthesis. Proteins placed by automatic annotation (unreviewed entries).

Sub-pathway: L-valine from pyruvate
Step 1 of 4: acetolactate synthase (EC 2.2.1.6). Genes: ruthe_01664 (S9R1W7), ruthe_01663 (S9R217)
  2 pyruvate + H(+) = (2S)-2-acetolactate + CO2 [RHEA:25249]
Step 2 of 4: ketol-acid reductoisomerase (NADP(+)) (EC 1.1.1.86); ketol-acid reductoisomerase [NAD(P)(+)] (EC 1.1.1.383). Genes: ilvC (ruthe_00310, S9SBY0)
  (2R)-2,3-dihydroxy-3-methylbutanoate + NADP(+) = (2S)-2-acetolactate + NADPH + H(+) [RHEA:22068]
  (2R,3R)-2,3-dihydroxy-3-methylpentanoate + NADP(+) = (S)-2-ethyl-2-hydroxy-3-oxobutanoate + NADPH + H(+) [RHEA:13493]
Step 4 of 4: branched-chain-amino-acid transaminase (EC 2.6.1.42). Genes: ilvE (ruthe_02721, S9SA51)
  L-valine + 2-oxoglutarate = 3-methyl-2-oxobutanoate + L-glutamate [RHEA:24813]
  L-isoleucine + 2-oxoglutarate = (S)-3-methyl-2-oxopentanoate + L-glutamate [RHEA:24801]
  L-leucine + 2-oxoglutarate = 4-methyl-2-oxopentanoate + L-glutamate [RHEA:18321]
